Organism: Vigna radiata

Inferred computationally, by protein orthology, from the curated rice pathway; names of forms and residue numbers follow that pathway's proteins.

Steps (the source gives no order; links and order are inferred where one step's product is used by another):

Step 1: Synthesis of highly branched alpha-glucan
Inputs: a 1,4-alpha-D-glucan
Outputs: a 1,4-alpha-D-glucan
Takes place in: plastid stroma
Catalysed by: BE, 1,4-alpha-glucan branching enzyme activity (EC 2.4.1.18)
Where:
  a 1,4-alpha-D-glucan = (1->4)-alpha-D-glucan
  BE = any of LOC106762405, sbeII
Followed by: step 2

Step 2: Synthesis of amylose
Inputs: ADP-alpha-D-glucose + a 1,4-alpha-D-glucan
Outputs: ADP + amylose
Takes place in: plastid stroma
Catalysed by: Homologues of WAXY, alpha-1,4-glucan glucosyltransferase (NDP-glucose donor) activity (EC 2.4.1.242)
Where:
  ADP-alpha-D-glucose = ADP alpha-D-glucoside
  Homologues of WAXY = any of LOC106771165, LOC106780356
Followed by: step 3

Step 3: Conversion of amylose to amylopectin
Inputs: amylose
Outputs: amylopectin
Takes place in: plastid stroma

Step 4: Conversion of Rab5a:GDP into Rab5a:GTP
Inputs: Rab5a:GDP [Golgi-associated vesicle] + GTP [cytosol]
Outputs: Rab5a:GTP [Golgi-associated vesicle] + GDP [cytosol]
Positive regulators: GPA3-VPS9a complex [trans-Golgi network membrane]
Where:
  Rab5a:GDP = complex of LOC106776073, GDP
  Rab5a:GTP = complex of LOC106776073, GTP
  GPA3-VPS9a complex = complex of LOC106772536, Ghost homologue of VPS9a
Followed by: step 5

Step 5: Physical interaction of GPA3 with Rab5a via VPS9a
Inputs: GPA3-VPS9a complex [trans-Golgi network membrane] + Rab5a:GTP [Golgi-associated vesicle]
Outputs: GPA3-VPS9a-Rab5a:GTP [Golgi-associated vesicle]
Where:
  GPA3-VPS9a-Rab5a:GTP = complex of GPA3-VPS9a complex, Rab5a:GTP

Participating genes (sub-pathways included) (29): LOC106752882, LOC106756232, LOC106757210, LOC106757937, LOC106759330, LOC106762054, LOC106762405, LOC106762406, LOC106762605, LOC106763010, LOC106765074, LOC106766569, LOC106766802, LOC106767349, LOC106768666, LOC106771165, LOC106771896, LOC106771950, LOC106772035, LOC106772536, LOC106774409, LOC106775746, LOC106775916, LOC106775934, LOC106776073, LOC106780166, LOC106780356, Vradi07g27260, sbeII

Pathway: Regulatory network of nutrient accumulation
Plant Reactome R-VRA-9626305

Part of: Seed development
Sub-pathways:
- Starch biosynthesis